Steroid biosynthesis in Pediculus humanus subsp. corporis
Subsystem of Path2Models BMID000000141466, a genome-scale metabolic model of Pediculus humanus subsp. corporis. It holds 6 reactions and 3 genes.
The model assigns no subsystems; reactions are grouped by the KEGG pathway of their KEGG reaction, so a group may be only a fragment of its pathway. Arrows are two-way because the pipeline did not curate directions.

1. Cholesterol:NAD+ delta7-oxidoreductase, EC 1.3.1.21
   H(+) + NADH(2-) + cholesta-5,7-dien-3beta-ol ⇌ cholesterol + NAD(+)  (intracellular)
   Genes: Phum_PHUM060150
   KEGG R01451

2. Cholesterol:NADP+ delta7-oxidoreductase, EC 1.3.1.21
   H(+) + NADPH + cholesta-5,7-dien-3beta-ol ⇌ cholesterol + NADP(+)  (intracellular)
   Genes: Phum_PHUM060150
   KEGG R01456

3. Acyl-CoA:cholesterol O-acyltransferase, EC 2.3.1.26
   cholesterol + acyl-CoA ⇌ CoA + cholesterol ester  (intracellular)
   Genes: Phum_PHUM045410
   KEGG R01461

4. R07509, EC 1.14.13.72
   4 H2O + 4α-carboxy-4β-methyl-5α-cholesta-8,24-dien-3β-ol + 3 NADP(+) ⇌ 2 H(+) + 3 dioxygen + 3 NADPH + 14-demethyllanosterol  (intracellular)
   Genes: Phum_PHUM371030
   KEGG R07509

5. R07492, EC 1.3.1.21
   ergosta-5,7,24(28)-trien-3beta-ol ⇌ 24-methylenecholesterol  (intracellular)
   Genes: Phum_PHUM060150
   KEGG R07492

6. R07487, EC 1.3.1.21
   5-dehydroavenasterol ⇌ isofucosterol  (intracellular)
   Genes: Phum_PHUM060150
   KEGG R07487

Genes: Phum_PHUM060150, Phum_PHUM371030, Phum_PHUM045410